Dimethylallyl diphosphate biosynthesis in Pedobacter endophyticus

Class: Isoprenoid biosynthesis. Proteins placed by automatic annotation (unreviewed entries).

Sub-pathway: dimethylallyl diphosphate from (2E)-4-hydroxy-3-methylbutenyl diphosphate
Step 1 of 1: 4-hydroxy-3-methylbut-2-enyl diphosphate reductase (EC 1.17.7.4). Genes: ispH (IZT61_17370, A0A7U3Q5F9)
  isopentenyl diphosphate + 2 oxidized [2Fe-2S]-[ferredoxin] + H2O = (2E)-4-hydroxy-3-methylbut-2-enyl diphosphate + 2 reduced [2Fe-2S]-[ferredoxin] + 2 H(+) [RHEA:24488]
  dimethylallyl diphosphate + 2 oxidized [2Fe-2S]-[ferredoxin] + H2O = (2E)-4-hydroxy-3-methylbut-2-enyl diphosphate + 2 reduced [2Fe-2S]-[ferredoxin] + 2 H(+) [RHEA:24825]

Not placed at a step:
Other members. Genes: idi (IZT61_05845, A0A7S9L1I5)
